A KEGG organism pathway
Organism: Pseudomonas viridiflava (Prokaryotes > Bacteria > other Gammaproteobacteria > Pseudomonas)
Genes are placed on KEGG's reference pathway by orthology. The organism may not use every step.
Only part of this genome's gene assignments is listed here.

Reactions
* Succinate + Quinone => Fumarate + Hydroquinone. Quinone + Succinate <=> Hydroquinone + Fumarate (R02164, EC 1.3.5.1). Catalysed by succinate dehydrogenase flavoprotein subunit: sdhA (CFBP1590__2055); succinate dehydrogenase iron-sulfur subunit: sdhB (CFBP1590__2056); succinate dehydrogenase cytochrome b subunit: CFBP1590__2053.
* Ubiquinone + NADH + H+ => Ubiquinol + NAD+. Ubiquinone + NADH + H+ + 4 H+ <=> Ubiquinol + NAD+ + 4 H+ (R11945, EC 7.1.1.2). Catalysed by NADH-quinone oxidoreductase subunit A: nuoA (CFBP1590__3293); NADH-quinone oxidoreductase subunit B: nuoB (CFBP1590__3294); NADH-quinone oxidoreductase subunit E: nuoE (CFBP1590__3296); NADH-quinone oxidoreductase subunit F: nuoF (CFBP1590__3297); NADH-quinone oxidoreductase subunit G: nuoG (CFBP1590__3298); NADH-quinone oxidoreductase subunit H: nuoH (CFBP1590__3299); NADH-quinone oxidoreductase subunit I: nuoI (CFBP1590__3300); NADH-quinone oxidoreductase subunit J: nuoJ (CFBP1590__3301); NADH-quinone oxidoreductase subunit K: nuoK (CFBP1590__3302); NADH-quinone oxidoreductase subunit L: nuoL (CFBP1590__3303); NADH-quinone oxidoreductase subunit M: nuoM (CFBP1590__3304); NADH-quinone oxidoreductase subunit N: nuoN (CFBP1590__3305); NADH-quinone oxidoreductase subunit C/D: nuoC (CFBP1590__3295).

Other genes on the map
* fixN (CFBP1590__1873): Cytochrome c oxidase subunit 1 homolog, bacteroid [K00404; EC 7.1.1.9]
* ccoP2 (CFBP1590__1870): cytochrome c oxidase cbb3-type subunit III [K00406]
* petA (CFBP1590__1154): Ubiquinol-cytochrome c reductase iron-sulfur subunit [K00411; EC 7.1.1.8]
* petB (CFBP1590__1155): ubiquinol-cytochrome c reductase cytochrome b subunit [K00412]
* petC (CFBP1590__1156): ubiquinol-cytochrome c reductase cytochrome c1 subunit [K00413]
* CFBP1590_0979: cytochrome d ubiquinol oxidase subunit I [K00425; EC 7.1.1.7]
* CFBP1590_0980: cytochrome d ubiquinol oxidase subunit II [K00426; EC 7.1.1.7]
* ppk (CFBP1590_0285): Polyphosphate kinase [K00937; EC 2.7.4.1]
* ppa2 (CFBP1590_0628): Inorganic pyrophosphatase 2 [K01507; EC 3.6.1.1]
* ppa1 (CFBP1590_0818): Inorganic pyrophosphatase 1 [K01507; EC 3.6.1.1]
* atpB (CFBP1590__5452): ATP synthase subunit a [K02108]
* atpF (CFBP1590__5450): F-type H+-transporting ATPase subunit b [K02109]
* atpA (CFBP1590__5448): ATP synthase subunit alpha [K02111; EC 7.1.2.2, 7.2.2.1]
* atpD (CFBP1590__5446): ATP synthase subunit beta [K02112; EC 7.1.2.2, 7.2.2.1]
* atpH (CFBP1590__5449): F-type H+-transporting ATPase subunit delta [K02113]
* atpC (CFBP1590__5445): F-type H+-transporting ATPase subunit epsilon [K02114]
* atpG (CFBP1590__5447): F-type H+-transporting ATPase subunit gamma [K02115]
* cyoE1 (CFBP1590_0142): Protoheme IX farnesyltransferase 1 [K02257; EC 2.5.1.141]
* cyoE (CFBP1590__4198): Protoheme IX farnesyltransferase [K02257; EC 2.5.1.141]
* CFBP1590_0136: cytochrome C oxidase assembly protein [K02258]
* CFBP1590_0141: hypothetical protein [K02259; EC 1.17.99.9]
* ctaD (CFBP1590_0135): Probable cytochrome c oxidase subunit 1 [K02274; EC 7.1.1.9]
* CFBP1590_0133: cytochrome c oxidase subunit II [K02275; EC 7.1.1.9]
* CFBP1590_0137: cytochrome c oxidase subunit III [K02276; EC 7.1.1.9]
* cyoA (CFBP1590__2265): Cytochrome bo(3) ubiquinol oxidase subunit 2 [K02297; EC 7.1.1.3]
* cyoA (CFBP1590__4202): Cytochrome bo(3) ubiquinol oxidase subunit 2 [K02297; EC 7.1.1.3]
* cyoB (CFBP1590__2264): Cytochrome bo(3) ubiquinol oxidase subunit 1 [K02298; EC 7.1.1.3]
* cyoB (CFBP1590__4201): Cytochrome bo(3) ubiquinol oxidase subunit 1 [K02298; EC 7.1.1.3]
* cyoC (CFBP1590__2263): cytochrome o ubiquinol oxidase subunit III [K02299]
* cyoC (CFBP1590__4200): cytochrome o ubiquinol oxidase subunit III [K02299]
* ndh (CFBP1590__1038): NADH dehydrogenase [K03885; EC 1.6.5.9]

Name of this pathway: Oxidative phosphorylation - Pseudomonas viridiflava
KEGG pathway pvd00190
Class: Metabolism > Energy metabolism

Modules complete in this genome
* Cytochrome c oxidase, cbb3-type (M00156)
* NADH:quinone oxidoreductase, prokaryotes (M00144)
* Succinate dehydrogenase, prokaryotes (M00149)
* Cytochrome bc1 complex respiratory unit (M00151)
* Cytochrome c oxidase, prokaryotes (M00155)
* F-type ATPase, prokaryotes and chloroplasts (M00157)
